# Benzoate degradation - Pluralibacter gergoviae
KEGG pathway pge00362
Organism: Pluralibacter gergoviae (Prokaryotes > Bacteria > Enterobacteria > Pluralibacter)
The steps and any description are KEGG's general ones. This genome's genes are matched to them by orthology.
Class: Metabolism > Xenobiotics biodegradation and metabolism

## Catechol ortho-cleavage, catechol => 3-oxoadipate (module M00568, complete in this genome)
1) Catechol => cis,cis-Muconate. Catechol + Oxygen <=> cis,cis-Muconate (R00817, EC 1.13.11.1). Catalysed by catechol 1,2-dioxygenase: LG71_16190, LG71_13750.
2) cis,cis-Muconate <=> (S)-5-Oxo-2,5-dihydrofuran-2-acetate (R06989, EC 5.5.1.1). Catalysed by muconate cycloisomerase: LG71_13740.
3) (S)-5-Oxo-2,5-dihydrofuran-2-acetate <=> 2-Oxo-2,3-dihydrofuran-5-acetate (R06990, EC 5.3.3.4). Catalysed by muconolactone D-isomerase: LG71_13745.
4) 2-Oxo-2,3-dihydrofuran-5-acetate => 3-Oxoadipate. 2-Oxo-2,3-dihydrofuran-5-acetate + H2O <=> 3-Oxoadipate (R02991, EC 3.1.1.24). Catalysed by 3-oxoadipate enol-lactonase: LG71_16110.

## Further reactions
- Cyclohexane-1-carboxylate => trans-4-Hydroxycyclohexanecarboxylate. Cyclohexane-1-carboxylate + 2 Reduced ferredoxin + Oxygen + 2 H+ <=> trans-4-Hydroxycyclohexanecarboxylate + 2 Oxidized ferredoxin + H2O (R13327, EC 1.14.15.40). Catalysed by ferredoxin, 2Fe-2S: LG71_10925.
- Catechol => 2-Hydroxymuconate semialdehyde. Catechol + Oxygen <=> 2-Hydroxymuconate semialdehyde (R00816, EC 1.13.11.2). Catalysed by catechol 2,3-dioxygenase: LG71_12250.
- 2-Hydroxy-2,4-pentadienoate => 4-Hydroxy-2-oxopentanoate. 2-Hydroxy-2,4-pentadienoate + H2O <=> 4-Hydroxy-2-oxopentanoate (R02601, EC 4.2.1.80). Catalysed by 2-keto-4-pentenoate hydratase: LG71_09605; 2-oxopent-4-enoate/cis-2-oxohex-4-enoate hydratase: LG71_12240.
- 4-Hydroxy-2-oxopentanoate => Acetaldehyde + Pyruvate. Acetaldehyde + Pyruvate <=> 4-Hydroxy-2-oxopentanoate (R00750, EC 4.1.3.39). Catalysed by 4-hydroxy 2-oxovalerate aldolase: LG71_09595, LG71_12220.
- Acetaldehyde <=> Acetyl-CoA. Acetaldehyde + CoA + NAD+ <=> Acetyl-CoA + NADH + H+ (R00228, EC 1.2.1.10). Catalysed by acetaldehyde dehydrogenase: LG71_09600, LG71_12225.
- 2-Hydroxymuconate semialdehyde => 2-Hydroxymuconate. 2-Hydroxymuconate semialdehyde + NAD+ + H2O <=> 2-Hydroxymuconate + NADH + H+ (R02762, EC 1.2.1.85). Catalysed by aminomuconate-semialdehyde/2-hydroxymuconate-6-semialdehyde dehydrogenase: LG71_12245.
- 2-Hydroxymuconate <=> gamma-Oxalocrotonate (R03966, EC 5.3.2.6). Catalysed by 4-oxalocrotonate tautomerase: LG71_12230, LG71_17300.
- gamma-Oxalocrotonate => 2-Hydroxy-2,4-pentadienoate. gamma-Oxalocrotonate <=> 2-Hydroxy-2,4-pentadienoate + CO2 (R02602, EC 4.1.1.77). Catalysed by 2-oxo-3-hexenedioate decarboxylase: LG71_12235.
- 3-Oxoadipate => 3-Oxoadipyl-CoA. Succinyl-CoA + 3-Oxoadipate <=> Succinate + 3-Oxoadipyl-CoA (R02990, EC 2.8.3.6). Catalysed by 3-oxoadipate CoA-transferase, alpha subunit: LG71_16090; 3-oxoadipate CoA-transferase, beta subunit: LG71_16095.
- 3-Oxoadipyl-CoA => Succinyl-CoA + Acetyl-CoA. Succinyl-CoA + Acetyl-CoA <=> CoA + 3-Oxoadipyl-CoA (R00829, EC 2.3.1.16, 2.3.1.174). Catalysed by acetyl-CoA acyltransferase: fadA (LG71_05235), fadI (LG71_11560); 3-oxoadipyl-CoA thiolase: LG71_16100.
- 3,4-Dihydroxybenzoate => 3-Carboxy-cis,cis-muconate. 3,4-Dihydroxybenzoate + Oxygen <=> 3-Carboxy-cis,cis-muconate (R01631, EC 1.13.11.3). Catalysed by protocatechuate 3,4-dioxygenase, alpha subunit: LG71_17695; protocatechuate 3,4-dioxygenase, beta subunit: LG71_17690.
- 3-Carboxy-cis,cis-muconate => 2-Carboxy-2,5-dihydro-5-oxofuran-2-acetate. 2-Carboxy-2,5-dihydro-5-oxofuran-2-acetate <=> 3-Carboxy-cis,cis-muconate (R03307, EC 5.5.1.2). Catalysed by 3-carboxy-cis,cis-muconate cycloisomerase: LG71_16105.
- 2-Carboxy-2,5-dihydro-5-oxofuran-2-acetate <=> 2-Oxo-2,3-dihydrofuran-5-acetate. 2-Carboxy-2,5-dihydro-5-oxofuran-2-acetate <=> 2-Oxo-2,3-dihydrofuran-5-acetate + CO2 (R03470, EC 4.1.1.44). Catalysed by 4-carboxymuconolactone decarboxylase: LG71_16115.
- Parapyruvate => Pyruvate. Parapyruvate <=> 2 Pyruvate (R00008, EC 4.1.3.17). Catalysed by 4-hydroxy-4-methyl-2-oxoglutarate aldolase: LG71_16670.
- 4-Hydroxybenzoate <=> 3,4-Dihydroxybenzoate. 4-Hydroxybenzoate + Oxygen + NADPH + H+ <=> 3,4-Dihydroxybenzoate + NADP+ + H2O (R01298, EC 1.14.13.2). Catalysed by p-hydroxybenzoate 3-monooxygenase: LG71_25195.
- 3-Hydroxypimeloyl-CoA => 3-Oxopimeloyl-CoA. 3-Hydroxypimeloyl-CoA + NAD+ <=> 3-Oxopimeloyl-CoA + NADH + H+ (R05305, EC 1.1.1.35). Catalysed by 3-hydroxyacyl-CoA dehydrogenase / enoyl-CoA hydratase / 3-hydroxybutyryl-CoA epimerase: fadJ (LG71_11565); 3-hydroxyacyl-CoA dehydrogenase / enoyl-CoA hydratase / 3-hydroxybutyryl-CoA epimerase / enoyl-CoA isomerase: fadB (LG71_05240).
- 3-Oxopimeloyl-CoA => Glutaryl-CoA. 3-Oxopimeloyl-CoA + CoA <=> Glutaryl-CoA + Acetyl-CoA (R05586, EC 2.3.1.16). Catalysed by acetyl-CoA acyltransferase: fadA, fadI.
- Crotonoyl-CoA => (S)-3-Hydroxybutanoyl-CoA. (S)-3-Hydroxybutanoyl-CoA <=> Crotonoyl-CoA + H2O (R03026, EC 4.2.1.17). Catalysed by enoyl-CoA hydratase: LG71_17835; 3-hydroxyacyl-CoA dehydrogenase / enoyl-CoA hydratase / 3-hydroxybutyryl-CoA epimerase: fadJ; 3-hydroxyacyl-CoA dehydrogenase / enoyl-CoA hydratase / 3-hydroxybutyryl-CoA epimerase / enoyl-CoA isomerase: fadB.
- (S)-3-Hydroxybutanoyl-CoA => Acetoacetyl-CoA. (S)-3-Hydroxybutanoyl-CoA + NADP+ <=> Acetoacetyl-CoA + NADPH + H+ (R01976, EC 1.1.1.157). Catalysed by 3-hydroxybutyryl-CoA dehydrogenase: LG71_14355, LG71_17825.
- Acetoacetyl-CoA => Acetyl-CoA. 2 Acetyl-CoA <=> CoA + Acetoacetyl-CoA (R00238, EC 2.3.1.16, 2.3.1.9). Catalysed by acetyl-CoA C-acetyltransferase: LG71_09045, LG71_14350; acetyl-CoA acyltransferase: fadA, fadI.
- 3-Hydroxybenzoate => 2,5-Dihydroxybenzoate. 3-Hydroxybenzoate + Oxygen + NADH + H+ <=> 2,5-Dihydroxybenzoate + NAD+ + H2O (R02589, EC 1.14.13.24). Catalysed by 3-hydroxybenzoate 6-monooxygenase: LG71_12560.
- 4-Carboxy-4-hydroxy-2-oxoadipate <=> Oxaloacetate + Pyruvate (R00350, EC 4.1.3.17). Catalysed by 4-hydroxy-4-methyl-2-oxoglutarate aldolase: LG71_16670.
- 3-Sulfocatechol => 2-Hydroxymuconate. 3-Sulfocatechol + Oxygen + H2O <=> 2-Hydroxymuconate + Sulfite (R07795, EC 1.13.11.2). Catalysed by catechol 2,3-dioxygenase: LG71_12250.
- Benzoate => (1R,6S)-1,6-Dihydroxycyclohexa-2,4-diene-1-carboxylate. Benzoate + NADH + H+ + Oxygen <=> (1R,6S)-1,6-Dihydroxycyclohexa-2,4-diene-1-carboxylate + NAD+ (R05621, EC 1.14.12.10). Catalysed by benzoate/toluate 1,2-dioxygenase subunit alpha: LG71_16195; benzoate/toluate 1,2-dioxygenase subunit beta: LG71_16200; benzoate/toluate 1,2-dioxygenase reductase component: LG71_16205.
- (1R,6S)-1,6-Dihydroxycyclohexa-2,4-diene-1-carboxylate => Catechol. (1R,6S)-1,6-Dihydroxycyclohexa-2,4-diene-1-carboxylate + NAD+ <=> Catechol + NADH + CO2 + H+ (R00813, EC 1.3.1.25). Catalysed by dihydroxycyclohexadiene carboxylate dehydrogenase: benD (LG71_16210).
- Benzoate => (1R,6S)-1,6-Dihydroxycyclohexa-2,4-diene-1-carboxylate. Benzoate + NADPH + H+ + Oxygen <=> (1R,6S)-1,6-Dihydroxycyclohexa-2,4-diene-1-carboxylate + NADP+ (R05622, EC 1.14.12.10). Catalysed by benzoate/toluate 1,2-dioxygenase subunit alpha: LG71_16195; benzoate/toluate 1,2-dioxygenase subunit beta: LG71_16200; benzoate/toluate 1,2-dioxygenase reductase component: LG71_16205.

## Modules complete in this genome
- Benzoate degradation, benzoate => catechol / methylbenzoate => methylcatechol (M00551)
- Catechol ortho-cleavage, catechol => 3-oxoadipate (M00568)
- Catechol meta-cleavage, catechol => acetyl-CoA / 4-methylcatechol => propanoyl-CoA (M00569)
